Organism: Streptomyces mesophilus. Proteins placed by automatic annotation (unreviewed entries).

Member: trehalose-phosphatase (EC 3.1.3.12). Genes: otsB (G6045_30655, A0A6G4XT53)
  alpha,alpha-trehalose 6-phosphate + H2O = alpha,alpha-trehalose + phosphate [RHEA:23420]
Other members. Genes: treZ (G6045_04570, A0A6G4XE15)

Pathway: trehalose biosynthesis (glycan biosynthesis) in Streptomyces mesophilus.
